Tetrahydrofolate interconversion in Blastomyces silverae

Class: One-carbon metabolism. Proteins placed by automatic annotation (unreviewed entries).

Member: glycine hydroxymethyltransferase (EC 2.1.2.1). Genes: EMPG_11085 (A0A0H1B2Z2), EMPG_14147 (A0A0H1BGL1)
  (6R)-5,10-methylene-5,6,7,8-tetrahydrofolate + glycine + H2O = (6S)-5,6,7,8-tetrahydrofolate + L-serine [RHEA:15481]
Other members. Genes: EMPG_09568 (A0A0H1BLC3), EMPG_11814 (A0A0H1BQ53)
